AMP biosynthesis via salvage pathway in Methylobacterium terricola

Class: Purine metabolism. Proteins placed by automatic annotation (unreviewed entries).

Sub-pathway: AMP from ADP
Step 1 of 1: adenylate kinase (EC 2.7.4.3). Genes: adk (FF100_12315, A0A5C4LJA7)
  AMP + ATP = 2 ADP [RHEA:12973]

Sub-pathway: AMP from adenine
Step 1 of 1: adenine phosphoribosyltransferase (EC 2.4.2.7). Genes: apt (FF100_23140, A0A5C4LDA5)
  AMP + diphosphate = 5-phospho-alpha-D-ribose 1-diphosphate + adenine [RHEA:16609]
